# Inositol phosphate metabolism - Micrococcus luteus
KEGG pathway mlu00562
Organism: Micrococcus luteus (Prokaryotes > Bacteria > Actinomycetota > Micrococcus)
Derived from the reference map by orthology, which does not show that the pathway is active here.
Class: Metabolism > Carbohydrate metabolism

Reactions:
1D-myo-Inositol 3-phosphate => myo-Inositol. 1D-myo-Inositol 3-phosphate + H2O <=> myo-Inositol + Orthophosphate (R01187, EC 3.1.3.25). Catalysed by myo-inositol-1(or 4)-monophosphatase: Mlut_04390, Mlut_05950.
Inositol 1-phosphate => myo-Inositol. Inositol 1-phosphate + H2O <=> myo-Inositol + Orthophosphate (R01185, EC 3.1.3.25). Catalysed by myo-inositol-1(or 4)-monophosphatase: Mlut_04390, Mlut_05950.
3-Oxopropanoate => Acetyl-CoA. 3-Oxopropanoate + CoA + NAD+ <=> Acetyl-CoA + CO2 + NADH + H+ (R00705, EC 1.2.1.18, 1.2.1.27). Catalysed by malonate-semialdehyde dehydrogenase (acetylating) / methylmalonate-semialdehyde dehydrogenase: Mlut_01380, Mlut_02860.
3-Oxopropanoate => Acetyl-CoA. 3-Oxopropanoate + CoA + NADP+ <=> Acetyl-CoA + CO2 + NADPH + H+ (R00706, EC 1.2.1.18). Catalysed by malonate-semialdehyde dehydrogenase (acetylating) / methylmalonate-semialdehyde dehydrogenase: Mlut_01380, Mlut_02860.
Glycerone phosphate => D-Glyceraldehyde 3-phosphate. D-Glyceraldehyde 3-phosphate <=> Glycerone phosphate (R01015, EC 5.3.1.1). Catalysed by triosephosphate isomerase (TIM): Mlut_11370.
1D-myo-Inositol 3-phosphate => 1-Phosphatidyl-1D-myo-inositol 3-phosphate. 1D-myo-Inositol 3-phosphate + CDP-diacylglycerol <=> 1-Phosphatidyl-1D-myo-inositol 3-phosphate + CMP (R13328, EC 2.7.8.-). Catalysed by phosphatidylinositol phosphate synthase: Mlut_10690.
myo-Inositol 4-phosphate => myo-Inositol. myo-Inositol 4-phosphate + H2O <=> myo-Inositol + Orthophosphate (R01186, EC 3.1.3.25). Catalysed by myo-inositol-1(or 4)-monophosphatase: Mlut_04390, Mlut_05950.
D-Glucose 6-phosphate <=> 1D-myo-Inositol 3-phosphate (R07324, EC 5.5.1.4). Catalysed by myo-inositol-1-phosphate synthase: Mlut_23300.
